L-arabinose degradation via L-ribulose in Cryptosporangium phraense

Class: Carbohydrate degradation. Proteins placed by automatic annotation (unreviewed entries).

Sub-pathway: D-xylulose 5-phosphate from L-arabinose (bacterial route)
Step 1 of 3: L-arabinose isomerase (EC 5.3.1.4). Genes: araA (FL583_23285, A0A545AMQ4)
  beta-L-arabinopyranose = L-ribulose [RHEA:14821]
Step 2 of 3: ribulokinase (EC 2.7.1.16). Genes: araB (FL583_32830, A0A545AHT2)
  L-ribulose + ATP = L-ribulose 5-phosphate + ADP + H(+) [RHEA:22072]
  D-ribulose + ATP = D-ribulose 5-phosphate + ADP + H(+) [RHEA:17601]
